# Fshr
Organism: Mus musculus (translated from human by orthology)
Identifier: P35378
Protein name: Follicle-stimulating hormone receptor

Regulation collected from pathway and interaction resources:
1. Fshb (Follitropin subunit beta) activates Fshr [CellCall, CellChatDB, CellPhoneDB, CellTalkDB, Cui2007, Fantom5, Guide2Pharma, HINT, HPMR, HPRD, NetPath, Ramilowski2015, SPIKE, STRING, Wang, connectomeDB2020, iTALK; PMID 10395410, 2126341, 15662415, 22802634, 24692546, 36720854, 104, 17145710]
2. Cga (Glycoprotein hormones alpha chain) activates Fshr [CellCall, CellChatDB, CellTalkDB, Fantom5, Guide2Pharma, HINT, HPMR, KEGG, NetPath, Ramilowski2015, STRING, Wang, iTALK, scConnect; PMID 30910395, 12374801, 15662415, 22802634, 24692546, 36720854, 2126341]
3. E2f1 (Transcription factor E2F1) inhibits Fshr [ACSN, SPIKE; PMID 11883315, 18319725]
4. E2f5 (Transcription factor E2F5) activates Fshr [ACSN, SPIKE; PMID 11883315, 18319725]
5. Egf (Pro-epidermal growth factor) acts on Fshr [CellTalkDB, Fantom5, STRING, iTALK; PMID 32196115]
6. Grk2 (G protein-coupled receptor kinase 2) acts on Fshr [HPRD, PhosphoPoint; PMID 10379886]
7. Grk4 (G protein-coupled receptor kinase 4) acts on Fshr [HPRD, PhosphoPoint; PMID 10379886]
8. Grk6 acts on Fshr [HPRD, PhosphoPoint; PMID 10379886]
9. Uba52 (Ubiquitin-ribosomal protein eL40 fusion protein) acts on Fshr [Fantom5, HPRD, iTALK; PMID 12960054]
10. Signalling regulators without a cited paper, each activates Fshr: Bmp6 [Wang]
11. Usf1 (Upstream stimulatory factor 1) induces transcription of Fshr [ExTRI, NTNU.Curated, RegNetwork, TRED, DoRothEA confidence D; PMID 11075816, 11328853, 12021044, 15625767, 18566134, 19423764, 21734262, 8969191]
12. Usf2 (Upstream stimulatory factor 2) induces transcription of Fshr [ExTRI, NTNU.Curated, RegNetwork, TRED, DoRothEA confidence D; PMID 11075816, 15625767, 18566134, 21734262]
13. Nr5a1 (Steroidogenic factor 1) induces transcription of Fshr [ExTRI, NTNU.Curated, TFactS, TRRUST, DoRothEA confidence D; PMID 11328853, 12021044, 21734262]
14. E2f1 (Transcription factor E2F1) induces transcription of Fshr [ExTRI, GEREDB, NTNU.Curated, TRRUST, DoRothEA confidence D; PMID 11883315]
15. E2f4 (Transcription factor E2F4) induces transcription of Fshr [ExTRI, NTNU.Curated; PMID 11883315]
16. E2f5 (Transcription factor E2F5) induces transcription of Fshr [ExTRI, GEREDB, NTNU.Curated, TRRUST, DoRothEA confidence D; PMID 11883315]
17. Hdac1 (Histone deacetylase 1) represses transcription of Fshr [SIGNOR; PMID 23086931]
18. Id2 (DNA-binding protein inhibitor ID-2) represses transcription of Fshr [ExTRI, GEREDB, NTNU.Curated; PMID 19423764]
19. Jun (Transcription factor Jun) induces transcription of Fshr [NTNU.Curated; PMID 12021044]
20. Mta2 (Metastasis-associated protein MTA2) represses transcription of Fshr [ExTRI, SIGNOR, TRRUST; PMID 23086931]
21. Nr2f1 represses transcription of Fshr [NTNU.Curated; PMID 12021044]
22. Ppara (Peroxisome proliferator-activated receptor alpha) induces transcription of Fshr [ExTRI, NTNU.Curated; PMID 23358192]
23. Rreb1 (Ras-responsive element-binding protein 1) induces transcription of Fshr [ExTRI, NTNU.Curated; PMID 12135607]
24. Smad3 (SMAD family member 3) induces transcription of Fshr [ExTRI, NTNU.Curated; PMID 19535790]
25. Zfp202 represses transcription of Fshr [ExTRI, GEREDB, NTNU.Curated; PMID 12135607]
26. Binding partners, no direction known: Appl1 [HINT, HPRD, InnateDB, Lit-BM-17, NetPath; PMID 15070827, 15196694]; Arr3 [HPRD, NetPath; PMID 12850288]; Canx [HPRD, MPPI; PMID 9528938]; Fshr [HINT, NetPath; PMID 15662415, 22802634, 24692546, 12850288, 15070827, 15196694, 16899567]; Ywhaq [HINT, HPRD, IntAct, Lit-BM-17, NetPath, SPIKE; PMID 15196694, 20600589, 16713569]